Streptococcus pyogenes MGAS28360
================================

Carbohydrate-active enzymes of this genome, by CAZy family (locus or protein name [GenBank protein]).
Taxonomy ID: 1314
Lineage: cellular organisms; Bacteria; Bacillati; Bacillota; Bacilli; Lactobacillales; Streptococcaceae; Streptococcus
Glycoside Hydrolases (GH) in 26 proteins; GlycosylTransferases (GT) in 14 proteins; Polysaccharide Lyases (PL) in 2 proteins; Carbohydrate Esterases (CE) in 2 proteins; Carbohydrate-Binding Modules (CBM) in 5 proteins

GH1 (4): DZS66_08235 (LacG) [QBB45875.1]; DZS66_06890 [QBB45629.1]; DZS66_03880 [QBB45068.1]; DZS66_02790 [QBB44869.1]
GH2 (1): DZS66_02830 [QBB44877.1]
GH13 (2): DZS66_08955 (TreC) [QBB46008.1]; DZS66_08460 [QBB45918.1]
GH13+CBM20 (1): DZS66_03975 [QBB45087.1]
GH18 (1): DZS66_01870 [QBB44713.1]
GH23 (1): DZS66_04985 [QBB45279.1]
GH25 (2): DZS66_04360 [QBB45158.1]; DZS66_06790 [QBB45609.1]
GH32 (1): DZS66_01860 [QBB44711.1]
GH38 (1): DZS66_02770 [QBB44865.1]
GH73 (4): DZS66_07435 [QBB45732.1]; DZS66_02050 [QBB44748.1]; DZS66_05960 [QBB45458.1]; DZS66_05965 [QBB45459.1]
GH77 (1): DZS66_04020 (MalQ) [QBB45096.1]
GH84 (1): DZS66_02785 [QBB44868.1]
GH88 (1): DZS66_06685 [QBB45590.1]
GH125 (1): DZS66_02775 [QBB44866.1]
GH170 (1): DZS66_03885 [QBB45069.1]
GHnc (1): DZS66_09480 [QBB46105.1]
GT2 (4): DZS66_06250 [QBB45514.1]; DZS66_06235 [QBB45511.1]; DZS66_07120 [QBB45673.1]; DZS66_06265 [QBB45516.1]
GT4 (3): DZS66_06270 [QBB45517.1]; DZS66_07090 [QBB45667.1]; DZS66_07095 [QBB45668.1]
GT28 (1): DZS66_03265 [QBB44952.1]
GT35 (1): DZS66_04025 (GlgP) [QBB45097.1]
GT51 (3): DZS66_00640 [QBB44498.1]; DZS66_02520 [QBB44831.1]; DZS66_08810 [QBB45982.1]
GT81 (1): DZS66_06985 [QBB45646.1]
GT119 (1): DZS66_06760 [QBB45604.1]
PL8 (1): DZS66_05505 [QBB45374.1]
PL12 (1): DZS66_06705 [QBB45594.1]
CE4 (1): DZS66_03645 [QBB45023.1]
CE9 (1): DZS66_02350 (NagA) [QBB44802.1]
CBM34+GH13 (1): DZS66_03970 [QBB45086.1]
CBM41+CBM41+CBM48+GH13 (1): DZS66_08450 [QBB45916.1]
CBM50 (1): DZS66_07295 [QBB45705.1]